A KEGG organism pathway
Organism: Rhopilema esculentum (Eukaryotes > Animals > other Eumetazoa > Cnidarians)
The steps and any description are KEGG's general ones. This genome's genes are matched to them by orthology.
Only part of this genome's gene assignments is listed here.

Reactions
  Riboflavin => FMN. ATP + Riboflavin <=> ADP + FMN (R00549, EC 2.7.1.26). Catalysed by riboflavin kinase: 135690336.
  FMN => FAD. ATP + FMN <=> Diphosphate + FAD (R00161, EC 2.7.7.2). Catalysed by FAD synthetase: 135684304.
  FMN => Riboflavin. FMN + H2O <=> Riboflavin + Orthophosphate (R00548, EC 3.1.3.2). Catalysed by tartrate-resistant acid phosphatase type 5: 135686564, 135690639; low molecular weight phosphotyrosine protein phosphatase: 135685541; lysosomal acid phosphatase: 135681399.
  FAD => FMN. FAD + H2O <=> AMP + FMN (R00160, EC 3.6.1.9). Catalysed by ectonucleotide pyrophosphatase/phosphodiesterase family member 1/3: 135687033.

This pathway is Riboflavin metabolism - Rhopilema esculentum.
KEGG pathway res00740
Class: Metabolism > Metabolism of cofactors and vitamins
